TRNA-queuosine biosynthesis in Albimonas pacifica

Class: tRNA modification. Proteins placed by automatic annotation (unreviewed entries).

Member: preQ1 synthase (EC 1.7.1.13). Genes: queF (SAMN05216258_10491, A0A1I3F6C7)
  7-aminomethyl-7-carbaguanine + 2 NADP(+) = 7-cyano-7-carbaguanine + 2 NADPH + 3 H(+) [RHEA:13409]
Member: tRNA-guanosine(34) preQ1 transglycosylase (EC 2.4.2.29). Genes: tgt (SAMN05216258_11818, A0A1I3PMH4)
  7-aminomethyl-7-carbaguanine + guanosine(34) in tRNA = 7-aminomethyl-7-carbaguanosine(34) in tRNA + guanine [RHEA:24104]
Member: S-adenosylmethionine:tRNA ribosyltransferase-isomerase (EC 2.4.99.17). Genes: queA (SAMN05216258_10523, A0A1I3G8B0)
  7-aminomethyl-7-carbaguanosine(34) in tRNA + S-adenosyl-L-methionine = epoxyqueuosine(34) in tRNA + adenine + L-methionine + 2 H(+) [RHEA:32155]
